Pathway: Benzoate degradation - Shewanella violacea
KEGG pathway svo00362
Organism: Shewanella violacea (Prokaryotes > Bacteria > other Gammaproteobacteria > Shewanella)
Projected from a reference pathway through KEGG orthologs, so not all of it need apply to this organism.
Class: Metabolism > Xenobiotics biodegradation and metabolism

Reactions
* Cyclohexane-1-carboxylate => trans-4-Hydroxycyclohexanecarboxylate. Cyclohexane-1-carboxylate + 2 Reduced ferredoxin + Oxygen + 2 H+ <=> trans-4-Hydroxycyclohexanecarboxylate + 2 Oxidized ferredoxin + H2O (R13327, EC 1.14.15.40). Catalysed by ferredoxin, 2Fe-2S: SVI_1596.
* 3-Oxoadipyl-CoA => Succinyl-CoA + Acetyl-CoA. Succinyl-CoA + Acetyl-CoA <=> CoA + 3-Oxoadipyl-CoA (R00829, EC 2.3.1.16). Catalysed by acetyl-CoA acyltransferase: fadA-1 (SVI_0051), fadA-2 (SVI_2906), fadA-3 (SVI_3131).
* 3-Hydroxypimeloyl-CoA => 3-Oxopimeloyl-CoA. 3-Hydroxypimeloyl-CoA + NAD+ <=> 3-Oxopimeloyl-CoA + NADH + H+ (R05305, EC 1.1.1.35). Catalysed by 3-hydroxyacyl-CoA dehydrogenase / enoyl-CoA hydratase / 3-hydroxybutyryl-CoA epimerase: fadB-2 (SVI_2905); 3-hydroxyacyl-CoA dehydrogenase / enoyl-CoA hydratase / 3-hydroxybutyryl-CoA epimerase / enoyl-CoA isomerase: fadB-1 (SVI_0052), fadB-3 (SVI_3132).
* 3-Oxopimeloyl-CoA => Glutaryl-CoA. 3-Oxopimeloyl-CoA + CoA <=> Glutaryl-CoA + Acetyl-CoA (R05586, EC 2.3.1.16). Catalysed by acetyl-CoA acyltransferase: fadA-1, fadA-2, fadA-3.
* Glutaryl-CoA => Crotonoyl-CoA. Glutaryl-CoA + Electron-transferring flavoprotein <=> Crotonoyl-CoA + Reduced electron-transferring flavoprotein + CO2 (R02488, EC 1.3.8.6). Catalysed by glutaryl-CoA dehydrogenase: gcdH (SVI_0812).
* Crotonoyl-CoA => (S)-3-Hydroxybutanoyl-CoA. (S)-3-Hydroxybutanoyl-CoA <=> Crotonoyl-CoA + H2O (R03026, EC 4.2.1.17). Catalysed by 3-hydroxyacyl-CoA dehydrogenase / enoyl-CoA hydratase / 3-hydroxybutyryl-CoA epimerase: fadB-2; 3-hydroxyacyl-CoA dehydrogenase / enoyl-CoA hydratase / 3-hydroxybutyryl-CoA epimerase / enoyl-CoA isomerase: fadB-1, fadB-3.
* Acetoacetyl-CoA => Acetyl-CoA. 2 Acetyl-CoA <=> CoA + Acetoacetyl-CoA (R00238, EC 2.3.1.16, 2.3.1.9). Catalysed by acetyl-CoA C-acetyltransferase: atoB (SVI_3103); acetyl-CoA acyltransferase: fadA-1, fadA-2, fadA-3.
* Glutaconyl-1-CoA => Crotonoyl-CoA. Glutaconyl-1-CoA <=> Crotonoyl-CoA + CO2 (R03028, EC 1.3.8.6, 7.2.4.5). Catalysed by carboxybiotin decarboxylase: oadB (SVI_3159).
